Amino sugar and nucleotide sugar metabolism - Breznakiella homolactica
KEGG pathway bhc00520
Organism: Breznakiella homolactica (Prokaryotes > Bacteria > Spirochaetota > Breznakiella)
The steps and any description are KEGG's general ones. This genome's genes are matched to them by orthology.
Class: Metabolism > Glycan biosynthesis and metabolism

## UDP-Glc biosynthesis, Glc => UDP-Glc (module M00549, complete in this genome)
Step 1: alpha-D-Glucose => alpha-D-Glucose 6-phosphate. ATP + alpha-D-Glucose <=> ADP + alpha-D-Glucose 6-phosphate (R01786, EC 2.7.1.1, 2.7.1.2). Catalysed by hexokinase: JFL75_08330; glucokinase: JFL75_00920.
Step 2: alpha-D-Glucose 6-phosphate <=> D-Glucose 1-phosphate. D-Glucose 1-phosphate <=> alpha-D-Glucose 6-phosphate (R00959, EC 5.4.2.2). Catalysed by phosphoglucomutase: JFL75_16710, JFL75_10220.
Step 3: D-Glucose 1-phosphate <=> UDP-glucose. UTP + D-Glucose 1-phosphate <=> Diphosphate + UDP-glucose (R00289, EC 2.7.7.9). Catalysed by UTP--glucose-1-phosphate uridylyltransferase: JFL75_20350.

## UDP-Galf biosynthesis, UDP-Glc => UDP-Galf (module M01004, complete in this genome)
Step 1: UDP-glucose <=> UDP-alpha-D-galactose (R00291, EC 5.1.3.2). Catalysed by UDP-glucose 4-epimerase: galE (JFL75_20440).
Step 2: UDP-alpha-D-galactose <=> UDP-alpha-D-galactofuranose (R00505, EC 5.4.99.9). Catalysed by UDP-galactopyranose mutase: glf (JFL75_02535), glf (JFL75_02655).

## UDP-MurNAc biosynthesis, Fru-6P => UDP-MurNAc (module M00995, partly present)
Step 1: D-Fructose 6-phosphate => D-Glucosamine 6-phosphate. L-Glutamine + D-Fructose 6-phosphate <=> L-Glutamate + D-Glucosamine 6-phosphate (R00768, EC 2.6.1.16). Catalysed by glutamine---fructose-6-phosphate transaminase (isomerizing): JFL75_12235, JFL75_09675, JFL75_09685.
Step 2: D-Glucosamine 6-phosphate <=> alpha-D-Glucosamine 1-phosphate. Reaction R02060. No gene is listed for this step.
Step 3: alpha-D-Glucosamine 1-phosphate => N-Acetyl-alpha-D-glucosamine 1-phosphate. Reaction R05332. No gene is listed for this step.
Step 4: N-Acetyl-alpha-D-glucosamine 1-phosphate => UDP-N-acetyl-alpha-D-glucosamine. Reaction R00416. No gene is listed for this step.
Step 5: UDP-N-acetyl-alpha-D-glucosamine => UDP-N-acetyl-3-(1-carboxyvinyl)-D-glucosamine. Phosphoenolpyruvate + UDP-N-acetyl-alpha-D-glucosamine <=> UDP-N-acetyl-3-(1-carboxyvinyl)-D-glucosamine + Orthophosphate (R00660, EC 2.5.1.7). Catalysed by UDP-N-acetylglucosamine 1-carboxyvinyltransferase: murA (JFL75_01830).
Step 6: UDP-N-acetyl-3-(1-carboxyvinyl)-D-glucosamine => UDP-N-acetylmuramate. UDP-N-acetylmuramate + NAD+ <=> UDP-N-acetyl-3-(1-carboxyvinyl)-D-glucosamine + NADH + H+ (R03191, EC 1.3.1.98). Catalysed by UDP-N-acetylmuramate dehydrogenase: murB (JFL75_09830). Alternatively: UDP-N-acetylmuramate + NADP+ <=> UDP-N-acetyl-3-(1-carboxyvinyl)-D-glucosamine + NADPH + H+ (R03192, EC 1.3.1.98). Catalysed by UDP-N-acetylmuramate dehydrogenase: murB.

## Further reactions
UDP-glucose => UDP-glucuronate. UDP-glucose + H2O + 2 NAD+ <=> UDP-glucuronate + 2 NADH + 2 H+ (R00286, EC 1.1.1.22). Catalysed by UDPglucose 6-dehydrogenase: JFL75_02515.
D-Mannose => D-Mannose 6-phosphate. ATP + D-Mannose <=> ADP + D-Mannose 6-phosphate (R01326, EC 2.7.1.1). Catalysed by hexokinase: JFL75_08330.
D-Fructose 6-phosphate <=> D-Mannose 6-phosphate. D-Mannose 6-phosphate <=> D-Fructose 6-phosphate (R00772, EC 5.3.1.8). Catalysed by mannose-6-phosphate isomerase: JFL75_13410, manA (JFL75_10400).
alpha-D-Galactose => alpha-D-Galactose 1-phosphate. ATP + alpha-D-Galactose <=> ADP + alpha-D-Galactose 1-phosphate (R01092, EC 2.7.1.6). Catalysed by galactokinase: JFL75_13745, JFL75_02045.
D-Glucosamine 6-phosphate => D-Fructose 6-phosphate. D-Glucosamine 6-phosphate + H2O <=> D-Fructose 6-phosphate + Ammonia (R00765, EC 3.5.99.6). Catalysed by glucosamine-6-phosphate deaminase: JFL75_19735, JFL75_00870, JFL75_07645.
N-Acetyl-D-glucosamine <=> N-Acetyl-D-mannosamine (R01207, EC 5.1.3.8). Catalysed by N-acylglucosamine 2-epimerase: JFL75_18930, JFL75_06585.
N-Acetyl-D-mannosamine 6-phosphate <=> N-Acetyl-D-glucosamine 6-phosphate. N-Acetyl-D-glucosamine 6-phosphate <=> N-Acetyl-D-mannosamine 6-phosphate (R02087, EC 5.1.3.9). Catalysed by N-acylglucosamine-6-phosphate 2-epimerase: JFL75_00560.
N-Acetyl-D-glucosamine 6-phosphate => D-Glucosamine 6-phosphate. N-Acetyl-D-glucosamine 6-phosphate + H2O <=> D-Glucosamine 6-phosphate + Acetate (R02059, EC 3.5.1.25). Catalysed by N-acetylglucosamine-6-phosphate deacetylase: nagA (JFL75_18605), JFL75_00875, nagA (JFL75_07650).
D-Glucosamine => D-Glucosamine 6-phosphate. ATP + D-Glucosamine <=> ADP + D-Glucosamine 6-phosphate (R01961, EC 2.7.1.1). Catalysed by hexokinase: JFL75_08330.
Chitobiose => N-Acetyl-D-glucosamine. Chitobiose + H2O <=> 2 N-Acetyl-D-glucosamine (R00022, EC 3.2.1.52). Catalysed by beta-N-acetylhexosaminidase: JFL75_12370, JFL75_00220, JFL75_01695, JFL75_04305, JFL75_08430.
N-Acetylmuramic acid 6-phosphate <=> N-Acetyl-D-glucosamine 6-phosphate. (R)-Lactate + N-Acetyl-D-glucosamine 6-phosphate <=> N-Acetylmuramic acid 6-phosphate + H2O (R08555, EC 4.2.1.126). Catalysed by N-acetylmuramic acid 6-phosphate etherase: murQ (JFL75_18925).
alpha-D-Glucose 6-phosphate <=> beta-D-Fructose 6-phosphate (R02740, EC 5.3.1.9). Catalysed by glucose-6-phosphate isomerase: JFL75_16890.
alpha-D-Glucose 6-phosphate <=> D-Fructose 6-phosphate (R13199, EC 5.3.1.9). Catalysed by glucose-6-phosphate isomerase: JFL75_16890.
D-Glucose 1-phosphate <=> ADP-glucose. ATP + D-Glucose 1-phosphate <=> Diphosphate + ADP-glucose (R00948, EC 2.7.7.27). Catalysed by glucose-1-phosphate adenylyltransferase: JFL75_15245.
1,4-beta-D-Xylan => D-Xylose. D-Xylose + 1,4-beta-D-Xylan <=> 1,4-beta-D-Xylan + H2O (R01433, EC 3.2.1.37). Catalysed by xylan 1,4-beta-xylosidase: JFL75_08715.
UDP-L-arabinose <=> UDP-L-arabinofuranose (R09009, EC 5.4.99.9). Catalysed by UDP-galactopyranose mutase: glf.
D-Mannose => D-Mannose 6-phosphate. Protein N(pi)-phospho-L-histidine + D-Mannose <=> Protein histidine + D-Mannose 6-phosphate (R02630, EC 2.7.1.191). Catalysed by mannose PTS system EIIAB component: JFL75_14345.
GDP-L-fucose <=> GDP-4-dehydro-6-deoxy-D-mannose. GDP-L-fucose + NADP+ <=> GDP-4-dehydro-6-deoxy-D-mannose + NADPH + H+ (R05692, EC 1.1.1.271). Catalysed by GDP-L-fucose synthase: JFL75_02590.
D-Fructose => D-Fructose 6-phosphate. ATP + D-Fructose <=> ADP + D-Fructose 6-phosphate (R00760, EC 2.7.1.1, 2.7.1.4). Catalysed by hexokinase: JFL75_08330; fructokinase: JFL75_09185.

## Other genes on the map
JFL75_01035: dihydrodipicolinate synthase family protein [K01639; EC 4.1.3.3]
JFL75_02630: nucleotide sugar dehydrogenase [K13015; EC 1.1.1.136]
JFL75_02680: DegT/DnrJ/EryC1/StrS family aminotransferase [K13017; EC 2.6.1.98]
gmd (JFL75_02595): GDP-mannose 4,6-dehydratase [K01711; EC 4.2.1.47]

## Modules complete in this genome
UDP-Glc biosynthesis, Glc => UDP-Glc (M00549)
UDP-Galf biosynthesis, UDP-Glc => UDP-Galf (M01004)
